panAsp_v1 (panAsp-GEM): Ethanolamine, choline, phosphocholine metabolism
Organism: Aspergillus oryzae
6 reactions and 4 genes.

reaction | equation | compartment | EC | gene rule | PMID
Serine decarboxylase | L-serine => CO2 + ethanolamine | cytoplasm | 4.1.1.- | - | -
Ethanolamine kinase | ATP + ethanolamine => ADP + ethanolamine phosphate | cytoplasm | 2.7.1.82 | AO090038000268;AO090038000269 | -
Phosphoethanolamine N-methyltransferase | ethanolamine phosphate + 3 S-adenosyl-L-methionine => choline phosphate + 3 S-adenosyl-L-homocysteine | cytoplasm | 2.1.1.103 | AO090701000122;AO090120000210 | -
Cholinephosphate cytidylyltransferase | CTP + choline phosphate => CDP-choline + diphosphate | cytoplasm | 2.7.7.15 | AO090005001594 | -
Phosphoethanolamine transferase | CTP + ethanolamine phosphate => CDP-ethanolamine + diphosphate | cytoplasm | 2.7.7.14 | AO090023001003 | -
Choline kinase | ATP + choline => ADP + choline phosphate | cytoplasm | 2.7.1.32 | - | -

Genes: AO090038000268;AO090038000269, AO090701000122;AO090120000210, AO090005001594, AO090023001003